Organism: Mycobacterium liflandii 128FXT. Proteins placed by automatic annotation (unreviewed entries).

Sub-pathway: AMP from ADP
Step 1 of 1: adenylate kinase (EC 2.7.4.3). Genes: adk (MULP_01203, L7V4U5)
  AMP + ATP = 2 ADP [RHEA:12973]

Sub-pathway: AMP from adenine
Step 1 of 1: adenine phosphoribosyltransferase (EC 2.4.2.7). Genes: apt (MULP_03027, L7V9B9)
  AMP + diphosphate = 5-phospho-alpha-D-ribose 1-diphosphate + adenine [RHEA:16609]

Pathway: AMP biosynthesis via salvage pathway (purine metabolism) in Mycobacterium liflandii 128FXT.
